Protein export - Natranaerobius thermophilus
KEGG pathway nth03060
Organism: Natranaerobius thermophilus (Prokaryotes > Bacteria > Clostridia > Natranaerobius)
Projected from a reference pathway through KEGG orthologs, so not all of it need apply to this organism.
Class: Genetic Information Processing > Folding, sorting and degradation

Genes:
* Nther_0214: protein translocase subunit secY/sec61 alpha [K03076]
* Nther_0179: preprotein translocase, SecE subunit [K03073]
* Nther_2014: protein translocase subunit secG [K03075]
* Nther_1285: protein-export membrane protein SecD [K03072]
* Nther_1286: protein-export membrane protein SecF [K03074]
* Nther_1790: preprotein translocase, YajC subunit [K03210]
* Nther_2932: 60 kDa inner membrane insertion protein [K03217]
* Nther_2218: protein translocase subunit secA [K03070; EC 7.4.2.8]
* Nther_1368: signal recognition particle subunit FFH/SRP54 (srp54) [K03106; EC 3.6.5.4]
* ffs (Nther_R0012): SRP RNA; RNA component of signal recognition particle [K01983]
* Nther_1366: signal recognition particle-docking protein FtsY [K03110]
* Nther_1225: Sec-independent protein translocase TatA [K03116]
* Nther_1226: Sec-independent protein translocase, TatC subunit [K03118]
* Nther_1374: signal peptidase I [K03100; EC 3.4.21.89]
* Nther_2135: signal peptidase I [K03100; EC 3.4.21.89]
* Nther_1323: lipoprotein signal peptidase [K03101; EC 3.4.23.36]
